Pathway: beta-Lactam resistance - Winogradskyella sp. PG-2
KEGG pathway win01501
Organism: Winogradskyella sp. PG-2 (Prokaryotes > Bacteria > Bacteroidota > Winogradskyella)
The steps and any description are KEGG's general ones. This genome's genes are matched to them by orthology.
Class: Human Diseases > Drug resistance: antimicrobial

## Interactions and regulation (reference wiring, genes placed by orthology)
- Key: -> activation, -| inhibition, => induced expression, =| repressed expression, --- binding, -+- dissociation, ..> indirect effect, -/- lost interaction, ... state change.
- WPG_3015 [nagZ] -| WPG_0375 [blaI]/WPG_1760 [blaI]/WPG_1708 [blaI] (indirect effect)
- beta-Lactam antibiotics -| WPG_1405 [mrcA]; WPG_2078 [mrdA]; WPG_1931 [ftsI]; WPG_2292 [tolC] group (WPG_2292 [tolC], WPG_0875 [tolC], WPG_2117 [tolC], WPG_0998 [tolC], WPG_2169 [tolC], WPG_0717 [tolC])
- beta-Lactam antibiotics -> WPG_0376 [blaR1]/WPG_1759 [blaR1]/WPG_1709 [blaR1]
- WPG_0376 [blaR1]/WPG_1759 [blaR1]/WPG_1709 [blaR1] -| WPG_0375 [blaI]/WPG_1760 [blaI]/WPG_1708 [blaI]

## Genes
- WPG_3015: beta-hexosaminidase [K01207; EC 3.2.1.52]
- WPG_0376: regulatory sensor-transducer, BlaR1/MecR1 family / TonB-dependent receptor [K02172]
- WPG_1759: regulatory sensor-transducer, BlaR1/MecR1 family / TonB-dependent receptor [K02172]
- WPG_1709: regulatory sensor-transducer, BlaR1/MecR1 family / TonB-dependent receptor [K02172]
- WPG_0375: transcriptional regulator, MecI family [K02171]
- WPG_1760: transcriptional regulator, MecI family [K02171]
- WPG_1708: transcriptional regulator, MecI family [K02171]
- WPG_2292: outer membrane efflux protein [K12340]
- WPG_0875: RND efflux system, outer membrane lipoprotein CmeC [K12340]
- WPG_2117: agglutination protein [K12340]
- WPG_0998: outer membrane efflux protein precursor [K12340]
- WPG_2169: outer membrane efflux protein precursor [K12340]
- WPG_0717: outer membrane efflux protein [K12340]
- WPG_1405: monofunctional biosynthetic peptidoglycan transglycosylase [K05366; EC 2.4.99.28, 3.4.16.4]
- WPG_2078: penicillin-binding protein 2 [K05515; EC 3.4.16.4]
- WPG_1931: cell division protein FtsI [K03587; EC 3.4.16.4]
